Spermidine biosynthesis in Paenibacillus kribbensis

Class: Amine and polyamine biosynthesis. Proteins placed by automatic annotation (unreviewed entries).

Sub-pathway: spermidine from putrescine
Step 1 of 1: spermidine synthase (EC 2.5.1.16). Genes: speE (B4V02_24650, A0A222WU01)
  S-adenosyl 3-(methylsulfanyl)propylamine + putrescine = S-methyl-5'-thioadenosine + spermidine + H(+) [RHEA:12721]
